Exchange and demand reactions in Pseudomonas sp. StFLB209
Subsystem of KBase model GCF_000829415.1, a genome-scale metabolic model of Pseudomonas sp. StFLB209. It holds 130 reactions.

Boundary reactions, extracellular space, leaves the system: Gly-Gln; L-Serine; Amylotriose; BET; Gly-Cys; D-Alanine; L-Aspartate; GABA; Cytosine; D-Mannitol; Ubiquinone-8; L-methionine R-oxide; Sulfoacetate; hexanesulfonate; Acetoacetate; Gly-Met; Taurine; Spermidine; Maltohexaose; L-Cysteate; gly-asp-L; N-Acetyl-D-glucosamine; Fumarate; D-Glucarate; Butyrate; Gly-Phe; Ornithine; Thyminose; Glycerol-3-phosphate; Isethionate; Thiamin; D-Methionine; Sorbitol; Hg2+; Sucrose; Maltose; Nitrite; MOPS; Ala-His; Uracil; Ursin; Cys-Gly; H2S2O3; L-Malate; L-Glutamine; L-Valine; Ala-Gln; Cd2+; Cbl; L-alanylglycine; D-Galacturonate; Ala-Leu; L-Methionine S-oxide; L-Glutamate; GLUM; L-Histidine; Pb; L-Methionine; Allantoin; Arsenate; CO2; Succinate; Gly-Tyr; L-Arginine; ala-L-asp-L; Gly-Leu; methanesulfonate; ala-L-glu-L; L-Lysine; Nitrate; gly-glu-L; met-L-ala-L; Malonate; Glucuronate; ocdca; D-Mucic acid; L-Tyrosine; Palmitate; L-Tryptophan; D-Galactonate; Aminoethanol; L-Leucine; Ubiquinol-8; 4-Hydroxy-benzylalcohol; D-Ribose; Arsenite; gly-pro-L; Myristic acid; Glycerol; PPi; Putrescine; TRHL; L-Proline; ethanesulfonate; Glycine; Salicin; L-Isoleucine; Dulcose; D-Mannose; L-Phenylalanine; L-Lactate; 2-Oxoglutarate; Nicotinamide ribonucleotide; HYXN; D-Serine; butanesulfonate; Choline; ala-L-Thr-L; gly-asn-L; D-Fructose.
Boundary reactions, extracellular space, both ways: Ca2+; O2; H+; Sulfate; Mn2+; Cl-; fe3; K+; Co2+; Phosphate; Cu2+; Zn2+; Mg; D-Glucose; NH3; Na+; H2O.
Boundary reactions, cytosol, leaves the system: Biomass; glycogen(n-1); S-Adenosyl-4-methylthio-2-oxobutanoate.